Organism: Actinacidiphila rubida. Proteins placed by automatic annotation (unreviewed entries).

Sub-pathway: IMP from hypoxanthine
Step 1 of 1: hypoxanthine phosphoribosyltransferase (EC 2.4.2.8). Genes: SAMN05216267_100160 (A0A1H8DDW5)
  GMP + diphosphate = guanine + 5-phospho-alpha-D-ribose 1-diphosphate [RHEA:25424]
  IMP + diphosphate = hypoxanthine + 5-phospho-alpha-D-ribose 1-diphosphate [RHEA:17973]

Pathway: IMP biosynthesis via salvage pathway (purine metabolism) in Actinacidiphila rubida.
